Heme O biosynthesis in Nakamurella aerolata

Class: Porphyrin-containing compound metabolism. Proteins placed by automatic annotation (unreviewed entries).

Sub-pathway: heme O from protoheme
Step 1 of 1: heme o synthase (EC 2.5.1.141). Genes: ctaB (HKD39_00830, A0A849A3N2)
  heme b + (2E,6E)-farnesyl diphosphate + H2O = Fe(II)-heme o + diphosphate [RHEA:28070]
